Organism: Cucumis sativus L.
Source: MapMan bin assignment (PLAZA 5.0)

Genes assigned to this bin (1):
- CsaV3_5G023540

MapMan bin: Chromatin organisation > post-translational histone modification > histone acetylation > NuA4 histone acetyltransferase complex > Piccolo module > acetyltransferase component HAM
Identifier: 12.3.1.1.1.3
Parent bin: Chromatin organisation > post-translational histone modification > histone acetylation > NuA4 histone acetyltransferase complex > Piccolo module
